A KEGG organism pathway
Organism: Rhodococcus indonesiensis (Prokaryotes > Bacteria > Actinomycetota > Rhodococcus)
Genes are placed on KEGG's reference pathway by orthology. The organism may not use every step.
Only part of this genome's gene assignments is listed here.

## Reactions
1-Deoxy-D-xylulose 5-phosphate => 2-C-Methyl-D-erythritol 4-phosphate. 2-C-Methyl-D-erythritol 4-phosphate + NADP+ <=> 1-Deoxy-D-xylulose 5-phosphate + NADPH + H+ (R05688, EC 1.1.1.267). Catalysed by 1-deoxy-D-xylulose-5-phosphate reductoisomerase: dxr (ACM26Y_10530).
2-C-Methyl-D-erythritol 2,4-cyclodiphosphate => 1-Hydroxy-2-methyl-2-butenyl 4-diphosphate. 2-C-Methyl-D-erythritol 2,4-cyclodiphosphate + 2 Reduced ferredoxin <=> 1-Hydroxy-2-methyl-2-butenyl 4-diphosphate + H2O + 2 Oxidized ferredoxin (R08689, EC 1.17.7.1). Catalysed by (E)-4-hydroxy-3-methylbut-2-enyl-diphosphate synthase: ispG (ACM26Y_10540).
2-C-Methyl-D-erythritol 2,4-cyclodiphosphate => 1-Hydroxy-2-methyl-2-butenyl 4-diphosphate. 1-Hydroxy-2-methyl-2-butenyl 4-diphosphate + H2O + Oxidized flavodoxin <=> 2-C-Methyl-D-erythritol 2,4-cyclodiphosphate + Reduced flavodoxin (R10859, EC 1.17.7.3). Catalysed by (E)-4-hydroxy-3-methylbut-2-enyl-diphosphate synthase: ispG.

The pathway described above: Terpenoid backbone biosynthesis - Rhodococcus indonesiensis
KEGG pathway rio00900
Class: Metabolism > Metabolism of terpenoids and polyketides

Terpenoids, also known as isoprenoids, are a large class of natural products consisting of isoprene (C5) units. There are two biosynthetic pathways, the mevalonate pathway and the non-mevalonate pathway or the MEP/DOXP pathway, for the terpenoid building blocks: isopentenyl diphosphate (IPP) and dimethylallyl diphosphate (DMAPP). The action of prenyltransferases then generates higher-order building blocks: geranyl diphosphate (GPP), farsenyl diphosphate (FPP), and geranylgeranyl diphosphate (GGPP), which are the precursors of monoterpenoids (C10), sesquiterpenoids (C15), and diterpenoids (C20), respectively. Condensation of these building blocks gives rise to the precursors of sterols (C30) and carotenoids (C40). The MEP/DOXP pathway is absent in higher animals and fungi, but in green plants the MEP/DOXP and mevalonate pathways co-exist in separate cellular compartments. The MEP/DOXP pathway, operating in the plastids, is responsible for the formation of essential oil monoterpenes and linalyl acetate, some sesquiterpenes, diterpenes, and carotenoids and phytol. The mevalonate pathway, operating in the cytosol, gives rise to triterpenes, sterols, and most sesquiterpenes.
